Aeromicrobium erythreum AR18

Carbohydrate-active enzymes of this genome, by CAZy family (locus or protein name [GenBank protein]).
Taxonomy ID: 2041
Lineage: cellular organisms; Bacteria; Bacillati; Actinomycetota; Actinomycetes; Propionibacteriales; Nocardioidaceae; Aeromicrobium
Glycoside Hydrolases (GH) in 25 proteins; GlycosylTransferases (GT) in 34 proteins; Carbohydrate Esterases (CE) in 2 proteins; Carbohydrate-Binding Modules (CBM) in 4 proteins

GH3 (1): AERYTH_15870 [ALX06068.1]
GH6 (2): AERYTH_08035 [ALX04644.1]; AERYTH_04795 [ALX04063.1]
GH13 (4): AERYTH_06855 (fragment) [ALX04429.1]; AERYTH_12035 [ALX05372.1]; AERYTH_16175 [ALX06124.1]; AERYTH_16145 [ALX06119.1]
GH15 (1): AERYTH_15455 [ALX05993.1]
GH16 (4): AERYTH_09285 [ALX04875.1]; AERYTH_15120 [ALX05936.1]; AERYTH_09120 [ALX04847.1]; AERYTH_13300 [ALX05602.1]
GH26 (1): AERYTH_09835 [ALX04980.1]
GH43 (1): AERYTH_04495 [ALX04010.1]
GH65 (1): AERYTH_16125 [ALX06115.1]
GH77 (1): AERYTH_16135 [ALX06117.1]
GH114 (1): AERYTH_13480 [ALX05635.1]
GH178 (1): AERYTH_02155 [ALX03581.1]
GH184 (1): AERYTH_05650 [ALX04220.1]
GHnc (3): AERYTH_09195 [ALX04860.1]; AERYTH_12015 [ALX05369.1]; AERYTH_05360 [ALX04167.1]
GT1 (4): AERYTH_13880 [ALX05710.1]; AERYTH_15935 [ALX06080.1]; AERYTH_15900 [ALX06074.1]; AERYTH_13285 (fragment) [ALX05599.1]
GT2 (11): AERYTH_05140 [ALX04128.1]; AERYTH_00775 [ALX03335.1]; AERYTH_15680 [ALX06036.1]; AERYTH_04810 [ALX04066.1]; AERYTH_11720 [ALX05321.1]; AERYTH_06220 [ALX04315.1]; AERYTH_11710 [ALX05319.1]; AERYTH_09820 [ALX04977.1]; AERYTH_13290 (fragment) [ALX05600.1]; AERYTH_15640 [ALX06028.1]; AERYTH_08880 (fragment) [ALX04804.1]
GT4 (10): AERYTH_08975 [ALX04821.1]; AERYTH_16450 [ALX06173.1]; AERYTH_14450 [ALX05808.1]; AERYTH_11735 [ALX05324.1]; AERYTH_02145 [ALX03579.1]; AERYTH_15495 [ALX06001.1]; AERYTH_01725 [ALX03503.1]; AERYTH_10385 [ALX05077.1]; AERYTH_14075 [ALX05740.1]; AERYTH_10250 [ALX05054.1]
GT20 (1): AERYTH_02250 [ALX03599.1]
GT28 (1): AERYTH_10555 [ALX05108.1]
GT39 (1): AERYTH_04710 [ALX04048.1]
GT51 (2): AERYTH_16095 [ALX06109.1]; AERYTH_01660 [ALX03490.1]
GT119 (2): AERYTH_10560 [ALX05109.1]; AERYTH_16510 [ALX06183.1]
GTnc (2): AERYTH_13800 [ALX05696.1]; AERYTH_15645 [ALX06029.1]
CE14 (2): AERYTH_12615 [ALX05477.1]; AERYTH_12875 [ALX05526.1]
CBM48+GH13 (3): AERYTH_16165 [ALX06123.1]; AERYTH_16140 [ALX06118.1]; AERYTH_16155 [ALX06121.1]
CBM50 (1): AERYTH_05090 [ALX04118.1]